One subsystem of 2714358.3 (emmamglass/ProbioticsAndWomensHealth), a genome-scale metabolic model of Pusillibacter faecalis: 7 reactions and 9 genes.
The model file names no subsystems; reactions are grouped by the subsystem or pathway that their identifiers have in BiGG, VMH, KEGG or MetaCyc, so a group may be only a fragment of its pathway.
Gene identifiers with a prefix, such as sphy:CHN51_03350, appear to be sequence matches in KEGG and can belong to other species.

1. limonene-1,2-epoxide hydrolase, EC 3.3.2.8
   (1R,2R,4S)-1-methyl-4-(prop-1-en-2-yl)cyclohexane-1,2-diol -> (4S)-Limonene-1,2-epoxide + H2O  (cytosol)
   Genes: sphy:CHN51_03350

2. limonene-1,2-epoxide hydrolase, EC 3.3.2.8
   Limonene-1,2-diol -> Limonene oxide + H2O  (cytosol)
   Genes: sphy:CHN51_03350

3. cis-2-Methyl-5-isopropylhexa-2,5-dienoyl-CoA hydro-lyase, EC 4.2.1.17
   cis-2-Methyl-5-isopropylhexa-2,5-dienoyl-CoA + H2O <-> 3-Hydroxy-2,6-dimethyl-5-methylene-heptanoyl-CoA  (cytosol)
   Genes: ssil:SOLI23_13730 or paut:Pdca_29250

4. trans-2-Methyl-5-isopropylhexa-2,5-dienoyl-CoA hydro-lyase, EC 4.2.1.17
   trans-2-Methyl-5-isopropylhexa-2,5-dienoyl-CoA + H2O <-> 3-Hydroxy-2,6-dimethyl-5-methylene-heptanoyl-CoA  (cytosol)
   Genes: ssil:SOLI23_13730 or paut:Pdca_29250

5. 4-isopropenyl-7-methyloxepan-2-one lactonohydrolase, EC 3.1.1.83
   (4S,7R)-4-Isopropenyl-7-methyl-2-oxo-oxepanone + H2O -> (3S)-6-Hydroxy-3-isopropenyl-heptanoate + H+  (cytosol)
   Genes: tphg:FUT81_14125 or lmoi:VV02_16325 or lmoi:VV02_08280 or hja:BST95_03040

6. Perillyl-alcohol:NAD+ oxidoreductase, EC 1.1.1.144
   Perillyl alcohol + NAD <-> Perillaldehyde + NADH + H+  (cytosol)
   Genes: ag:AAC25032

7. Aldehyde:NAD+ oxidoreductase, EC 1.2.1.3
   Perillaldehyde + H2O + NAD <-> Perillic acid + NADH + 2 H+  (cytosol)
   Genes: cct:CC1_31970

Subsystem: Limonene and pinene degradation